CDP-diacylglycerol degradation in Klebsiella aerogenes KCTC 2190

Class: Phospholipid metabolism. Proteins placed by automatic annotation (unreviewed entries).

Sub-pathway: phosphatidate from CDP-diacylglycerol
Step 1 of 1: CDP-diacylglycerol diphosphatase (EC 3.6.1.26). Genes: cdh (EAE_06490, A0A0H3FP09)
  a CDP-1,2-diacyl-sn-glycerol + H2O = a 1,2-diacyl-sn-glycero-3-phosphate + CMP + 2 H(+) [RHEA:15221]
